Organism: Cicer arietinum
Source: PlantRegMap
Method: promoter scan with the factor's binding motif, no further support

Genes with the motif in their promoter (310):
LOC101515735, LOC101499649, LOC101508736, LOC101488985, LOC101500038, LOC101511728, LOC101490654, LOC101507633, LOC101495937, LOC101506755, LOC101495827, LOC101493664, LOC101514466, LOC101512639, LOC101512389, LOC101494398, LOC101514715, LOC101493741, LOC101511170, LOC101506950, LOC101493004, LOC101514909, LOC101492667, LOC101490161, LOC101513431,
LOC101500742, LOC101509377, LOC101493861, LOC101493473, LOC101490225, LOC101509734, LOC101497420, LOC101497502, LOC101514154, LOC101508556, LOC101494682, LOC101506807, LOC101505823, LOC101508106, LOC101496602, LOC101490163, LOC101489833, LOC101501777, LOC101503636, LOC101515033, LOC101511309, LOC101501728, LOC101493627, LOC101499289, LOC101489306,
LOC101506371, LOC101498316, LOC101498840, LOC101505583, LOC101489978, LOC101507889, LOC101515129, LOC101509105, LOC101501874, LOC101514481, LOC101499668, TRNAV-UAC, LOC101491142, LOC101509248, LOC101489763, LOC101500584, LOC101489615, LOC101514257, LOC101488283, LOC101496453, LOC101490571, LOC101513188, LOC101507637, LOC101502926, LOC101490539,
LOC101491603, LOC101501168, LOC101504207, LOC101505353, LOC101493889, LOC101510330, LOC101490771, LOC101505329, LOC101513174, LOC101508021, LOC101514442, LOC101504414, LOC101501632, LOC105851554, TRNAD-GUC, LOC101505054, LOC101507936, LOC101501046, LOC101490174, LOC101508081, LOC101504074, LOC101505257, LOC101509303, LOC105851842, LOC101497410,
LOC101509362, LOC101497669, LOC101510184, LOC101499736, LOC101495460, LOC101512017, LOC101501497, LOC101498752, LOC101490846, LOC101511157, LOC101511375, LOC101514140, LOC101493351, LOC101493293, LOC101491059, LOC101515500, LOC101514952, LOC101502974, UGT78K3, LOC101507213, LOC101495403, LOC101492443, LOC101513831, LOC101497314, LOC101509244,
LOC101503872, LOC101492898, LOC101507204, LOC105852577, LOC101493227, LOC101505883, LOC101509644, LOC101504667, LOC101488894, LOC101513013, TRNAS-GCU, LOC101501819, LOC101498262, LOC101496282, LOC101510578, LOC101511717, LOC101512562, LOC101506791, LOC101492157, LOC101497113, LOC105851814, LOC101514974, LOC101498224, LOC101499483, LOC101513948,
LOC101507006, LOC101491487, LOC101491911, LOC105852114, LOC105852184, LOC101499143, LOC101494624, LOC101504169, LOC101503841, LOC101505595, LOC101510541, LOC101503294, LOC101515424, LOC101508073, LOC101513875, LOC101496414, LOC101507528, LOC105851784, LOC101508833, LOC101491250, LOC101495182, TRNAW-CCA, LOC101508670, LOC101493592, LOC101496876,
LOC101503309, LOC105852828, LOC101498283, LOC101488837, LOC105851999, LOC101497386, LOC101515404, LOC101510529, LOC101504183, LOC101503142, LOC101490113, LOC101494371, LOC101506890, LOC101500782, LOC101499372, LOC105852558, LOC101500632, LOC101492539, LOC105851281, LOC101499497, LOC101506749, LOC101503843, LOC101494417, LOC101501244, LOC101493297,
LOC101510033, LOC101507545, LOC101500087, LOC101499904, LOC101499319, LOC101497808, LOC101504204, LOC105851561, LOC101500643, LOC101509817, LOC101491570, LOC101496966, LOC101501615, LOC101499684, LOC101506654, LOC101500626, LOC101495678, LOC101510422, LOC101505887, LOC101504130, LOC101498983, LOC101493684, LOC101496018, TRNAL-AAG, LOC101511142,
LOC101509952, LOC101492326, LOC101499779, LOC101515710, LOC101495841, LOC105852937, LOC101502551, LOC101510168, LOC101504186, LOC101491467, LOC101507172, LOC101504261, LOC101512863, LOC105851167, LOC105852926, LOC101495971, LOC101499976, LOC105851152, LOC101502037, LOC105851370, LOC101501451, LOC101500903, LOC101493688, LOC101491835, LOC101513491,
LOC101498407, LOC101490960, LOC101492505, LOC101499821, LOC101491848, LOC101500235, LOC101492041, LOC101499921, LOC101508938, LOC101513528, LOC101494810, LOC101506041, LOC101504332, LOC101502225, LOC101513159, LOC101497603, LOC101505112, LOC101509045, LOC101502971, LOC101502688, LOC101497127, LOC101496468, LOC105852906, LOC101497006, LOC101510229,
LOC105852239, LOC101493607, LOC101494181, LOC101511237, LOC101499731, LOC101499650, LOC101491010, LOC101492992, LOC101513990, TRNAS-AGA, LOC101500523, LOC101497892, LOC101515700, LOC101502984, LOC101511796, LOC101507632, LOC101509783, LOC101495066, LOC101501507, LOC101504189, LOC101494449, LOC101496163, LOC101495427, LOC101493115, LOC105852091,
LOC101508945, LOC101494442, LOC101488312, LOC105851633, LOC101495405, LOC101507830, LOC101509558, UGT79B26, LOC101496162, LOC101502977

Regulon: LOC101488702 targets
Product: protein REVEILLE 1
